Organism: Davidia involucrata
Source: MapMan bin assignment (PLAZA 5.0)

Genes assigned to this bin (1):
- Dinv20408

MapMan bin: Protein translocation > nucleus > nucleocytoplasmic transport > nuclear pore complex (NPC) > outer ring > scaffold nucleoporin (NUP107)
Identifier: 23.5.1.1.1.2
Parent bin: Protein translocation > nucleus > nucleocytoplasmic transport > nuclear pore complex (NPC) > outer ring
